UMP biosynthesis via de novo pathway in Aliikangiella marina

Class: Pyrimidine metabolism. Proteins placed by automatic annotation (unreviewed entries).

Sub-pathway: (S)-dihydroorotate from bicarbonate
Step 1 of 3: carbamoyl-phosphate synthase (glutamine-hydrolyzing) (EC 6.3.5.5); glutaminase (EC 3.5.1.2). Genes: carA (FLL45_06875, A0A545TBT5)
  hydrogencarbonate + L-glutamine + 2 ATP + H2O = carbamoyl phosphate + L-glutamate + 2 ADP + phosphate + 2 H(+) [RHEA:18633]
  L-glutamine + H2O = L-glutamate + NH4(+) [RHEA:15889]
Step 1 of 3: carbamoyl-phosphate synthase (glutamine-hydrolyzing) (EC 6.3.5.5); carbamoyl-phosphate synthase (ammonia) (EC 6.3.4.16). Genes: carB (FLL45_06880, A0A545TBV1)
  hydrogencarbonate + L-glutamine + 2 ATP + H2O = carbamoyl phosphate + L-glutamate + 2 ADP + phosphate + 2 H(+) [RHEA:18633]
  hydrogencarbonate + NH4(+) + 2 ATP = carbamoyl phosphate + 2 ADP + phosphate + 2 H(+) [RHEA:18029]
Step 2 of 3: aspartate carbamoyltransferase (EC 2.1.3.2). Genes: FLL45_14760 (A0A545TA84)
  carbamoyl phosphate + L-aspartate = N-carbamoyl-L-aspartate + phosphate + H(+) [RHEA:20013]
Step 3 of 3: dihydroorotase (EC 3.5.2.3). Genes: pyrC (FLL45_16265, A0A545T718)
  (S)-dihydroorotate + H2O = N-carbamoyl-L-aspartate + H(+) [RHEA:24296]

Sub-pathway: orotate from (S)-dihydroorotate (quinone route)
Step 1 of 1: dihydroorotate dehydrogenase (quinone) (EC 1.3.5.2). Genes: pyrD (FLL45_11855, A0A545TEL1)
  (S)-dihydroorotate + a quinone = orotate + a quinol [RHEA:30187]

Sub-pathway: UMP from orotate
Step 1 of 2: orotate phosphoribosyltransferase (EC 2.4.2.10). Genes: pyrE (FLL45_06720, A0A545TBQ5)
  orotidine 5'-phosphate + diphosphate = orotate + 5-phospho-alpha-D-ribose 1-diphosphate [RHEA:10380]
Step 2 of 2: orotidine-5'-phosphate decarboxylase (EC 4.1.1.23). Genes: pyrF (FLL45_02740, A0A545TK32)
  orotidine 5'-phosphate + H(+) = UMP + CO2 [RHEA:11596]

Not placed at a step:
Other members. Genes: FLL45_05240 (A0A545TJE4)
